# Protein biosynthesis > organelle machinery > plastidial ribosome > plastidial ribosome-associated proteins > hibernation-promoting factor (PSRP1)

Organism: Chenopodium quinoa
Source: MapMan bin assignment (PLAZA 5.0)

Genes assigned to this bin (2):
- AUR62006005
- LOC110738903 (ribosome-binding factor PSRP1, chloroplastic-like)

Identifier: 17.7.2.3.1
Parent bin: Protein biosynthesis > organelle machinery > plastidial ribosome > plastidial ribosome-associated proteins
